Glycerophospholipid metabolism in Naumovozyma castellii (part 4 of 5)
Subsystem of Naumovozyma_castellii (Yeast-Species-GEMs, models), a genome-scale metabolic model of Naumovozyma castellii. It holds 571 reactions and 40 genes.

- H2O + cardiolipin (1-16:0, 2-18:1, 3-18:1, 4-16:1) -> H+ + palmitate + monolysocardiolipin (2-18:1, 3-18:1, 4-16:1) in the mitochondrial membrane. CL (1-16:0, 2-18:1, 3-18:1, 4-16:1) phospholipase (1-position), mitochondrial membrane (EC 3.5.1.-), encoded by G0VF91_NAUCC.
- monolysocardiolipin (1-16:0, 2-18:1, 4-16:1) + phosphatidylcholine (1-16:0, 2-18:1) <-> cardiolipin (1-16:0, 2-18:1, 3-18:1, 4-16:1) + 1-acylglycerophosphocholine (16:0) in the mitochondrial membrane. MLCL (1-16:0, 2-18:1, 4-16:1):PC (1-16:0, 2-18:1) acyltransferase, mitochondrial membrane (EC 2.3.1.23), encoded by G0VH57_NAUCC.
- monolysocardiolipin (1-16:0, 2-18:1, 4-16:1) + phosphatidylcholine (1-16:1, 2-18:1) <-> cardiolipin (1-16:0, 2-18:1, 3-18:1, 4-16:1) + 1-acylglycerophosphocholine (16:1) in the mitochondrial membrane. MLCL (1-16:0, 2-18:1, 4-16:1):PC (1-16:1, 2-18:1) acyltransferase, mitochondrial membrane (EC 2.3.1.23), encoded by G0VH57_NAUCC.
- monolysocardiolipin (1-16:0, 2-18:1, 4-16:1) + phosphatidylcholine (1-18:0, 2-18:1) <-> cardiolipin (1-16:0, 2-18:1, 3-18:1, 4-16:1) + 1-acylglycerophosphocholine (18:0) in the mitochondrial membrane. MLCL (1-16:0, 2-18:1, 4-16:1):PC (1-18:0, 2-18:1) acyltransferase, mitochondrial membrane (EC 2.3.1.23), encoded by G0VH57_NAUCC.
- monolysocardiolipin (1-16:0, 2-18:1, 4-18:1) + phosphatidylcholine (1-18:0, 2-16:1) <-> cardiolipin (1-16:0, 2-18:1, 3-16:1, 4-18:1) + 1-acylglycerophosphocholine (18:0) in the mitochondrial membrane. MLCL (1-16:0, 2-18:1, 4-18:1):PC (1-18:0, 2-16:1) acyltransferase, mitochondrial membrane (EC 2.3.1.23), encoded by G0VH57_NAUCC.
- H2O + cardiolipin (1-16:0, 2-18:1, 3-16:1, 4-18:1) -> H+ + palmitate + monolysocardiolipin (2-18:1, 3-16:1, 4-18:1) in the mitochondrial membrane. CL (1-16:0, 2-18:1, 3-16:1, 4-18:1) phospholipase (1-position), mitochondrial membrane (EC 3.5.1.-), encoded by G0VF91_NAUCC.
- monolysocardiolipin (2-18:1, 3-16:1, 4-18:1) + phosphatidylcholine (1-16:1, 2-18:1) <-> 1-acylglycerophosphocholine (16:1) + cardiolipin (1-18:1, 2-18:1, 3-16:1, 4-18:1) in the mitochondrial membrane. MLCL (2-18:1, 3-16:1, 4-18:1):PC (1-16:1, 2-18:1) acyltransferase, mitochondrial membrane (EC 2.3.1.23), encoded by G0VH57_NAUCC.
- monolysocardiolipin (2-18:1, 3-16:0, 4-18:1) + phosphatidylcholine (1-16:1, 2-18:1) <-> 1-acylglycerophosphocholine (16:1) + cardiolipin (1-18:1, 2-18:1, 3-16:0, 4-18:1) in the mitochondrial membrane. MLCL (2-18:1, 3-16:0, 4-18:1):PC (1-16:1, 2-18:1) acyltransferase, mitochondrial membrane (EC 2.3.1.23), encoded by G0VH57_NAUCC.
- monolysocardiolipin (1-16:0, 2-16:1, 4-18:1) + phosphatidylcholine (1-16:1, 2-18:1) <-> 1-acylglycerophosphocholine (16:1) + cardiolipin (1-16:0, 2-16:1, 3-18:1, 4-18:1) in the mitochondrial membrane. MLCL (1-16:0, 2-16:1, 4-18:1):PC (1-16:1, 2-18:1) acyltransferase, mitochondrial membrane (EC 2.3.1.23), encoded by G0VH57_NAUCC.
- monolysocardiolipin (1-16:1, 2-16:1, 4-18:1) + phosphatidylcholine (1-16:1, 2-18:1) <-> 1-acylglycerophosphocholine (16:1) + cardiolipin (1-16:1, 2-16:1, 3-18:1, 4-18:1) in the mitochondrial membrane. MLCL (1-16:1, 2-16:1, 4-18:1):PC (1-16:1, 2-18:1) acyltransferase, mitochondrial membrane (EC 2.3.1.23), encoded by G0VH57_NAUCC.
- monolysocardiolipin (1-18:0, 2-16:1, 4-18:1) + phosphatidylcholine (1-16:1, 2-18:1) <-> 1-acylglycerophosphocholine (16:1) + cardiolipin (1-18:0, 2-16:1, 3-18:1, 4-18:1) in the mitochondrial membrane. MLCL (1-18:0, 2-16:1, 4-18:1):PC (1-16:1, 2-18:1) acyltransferase, mitochondrial membrane (EC 2.3.1.23), encoded by G0VH57_NAUCC.
- monolysocardiolipin (1-18:1, 2-16:1, 4-18:1) + phosphatidylcholine (1-16:1, 2-18:1) <-> 1-acylglycerophosphocholine (16:1) + cardiolipin (1-18:1, 2-16:1, 3-18:1, 4-18:1) in the mitochondrial membrane. MLCL (1-18:1, 2-16:1, 4-18:1):PC (1-16:1, 2-18:1) acyltransferase, mitochondrial membrane (EC 2.3.1.23), encoded by G0VH57_NAUCC.
- monolysocardiolipin (1-16:0, 2-18:1, 4-18:1) + phosphatidylcholine (1-16:1, 2-16:1) <-> cardiolipin (1-16:0, 2-18:1, 3-16:1, 4-18:1) + 1-acylglycerophosphocholine (16:1) in the mitochondrial membrane. MLCL (1-16:0, 2-18:1, 4-18:1):PC (1-16:1, 2-16:1) acyltransferase, mitochondrial membrane (EC 2.3.1.23), encoded by G0VH57_NAUCC.
- monolysocardiolipin (1-16:0, 2-18:1, 4-18:1) + phosphatidylcholine (1-16:0, 2-16:1) <-> cardiolipin (1-16:0, 2-18:1, 3-16:1, 4-18:1) + 1-acylglycerophosphocholine (16:0) in the mitochondrial membrane. MLCL (1-16:0, 2-18:1, 4-18:1):PC (1-16:0, 2-16:1) acyltransferase, mitochondrial membrane (EC 2.3.1.23), encoded by G0VH57_NAUCC.
- monolysocardiolipin (1-16:0, 2-18:1, 4-18:1) + phosphatidylcholine (1-18:1, 2-16:1) <-> cardiolipin (1-16:0, 2-18:1, 3-16:1, 4-18:1) + 1-acylglycerophosphocholine (18:1) in the mitochondrial membrane. MLCL (1-16:0, 2-18:1, 4-18:1):PC (1-18:1, 2-16:1) acyltransferase, mitochondrial membrane (EC 2.3.1.23), encoded by G0VH57_NAUCC.
- monolysocardiolipin (1-16:0, 2-18:1, 4-18:1) + phosphatidylcholine (1-18:1, 2-18:1) <-> 1-acylglycerophosphocholine (18:1) + cardiolipin (1-16:0, 2-18:1, 3-18:1, 4-18:1) in the mitochondrial membrane. MLCL (1-16:0, 2-18:1, 4-18:1):PC (1-18:1, 2-18:1) acyltransferase, mitochondrial membrane (EC 2.3.1.23), encoded by G0VH57_NAUCC.
- monolysocardiolipin (1-16:1, 2-18:1, 4-18:1) + phosphatidylcholine (1-18:1, 2-18:1) <-> 1-acylglycerophosphocholine (18:1) + cardiolipin (1-16:1, 2-18:1, 3-18:1, 4-18:1) in the mitochondrial membrane. MLCL (1-16:1, 2-18:1, 4-18:1):PC (1-18:1, 2-18:1) acyltransferase, mitochondrial membrane (EC 2.3.1.23), encoded by G0VH57_NAUCC.
- monolysocardiolipin (1-16:1, 2-18:1, 4-18:1) + phosphatidylcholine (1-16:0, 2-18:1) <-> 1-acylglycerophosphocholine (16:0) + cardiolipin (1-16:1, 2-18:1, 3-18:1, 4-18:1) in the mitochondrial membrane. MLCL (1-16:1, 2-18:1, 4-18:1):PC (1-16:0, 2-18:1) acyltransferase, mitochondrial membrane (EC 2.3.1.23), encoded by G0VH57_NAUCC.
- monolysocardiolipin (1-16:0, 2-18:1, 4-18:1) + phosphatidylcholine (1-16:0, 2-18:1) <-> 1-acylglycerophosphocholine (16:0) + cardiolipin (1-16:0, 2-18:1, 3-18:1, 4-18:1) in the mitochondrial membrane. MLCL (1-16:0, 2-18:1, 4-18:1):PC (1-16:0, 2-18:1) acyltransferase, mitochondrial membrane (EC 2.3.1.23), encoded by G0VH57_NAUCC.
- monolysocardiolipin (1-16:0, 2-18:1, 4-18:1) + phosphatidylcholine (1-16:1, 2-18:1) <-> 1-acylglycerophosphocholine (16:1) + cardiolipin (1-16:0, 2-18:1, 3-18:1, 4-18:1) in the mitochondrial membrane. MLCL (1-16:0, 2-18:1, 4-18:1):PC (1-16:1, 2-18:1) acyltransferase, mitochondrial membrane (EC 2.3.1.23), encoded by G0VH57_NAUCC.
- monolysocardiolipin (1-16:1, 2-18:1, 4-18:1) + phosphatidylcholine (1-16:1, 2-18:1) <-> 1-acylglycerophosphocholine (16:1) + cardiolipin (1-16:1, 2-18:1, 3-18:1, 4-18:1) in the mitochondrial membrane. MLCL (1-16:1, 2-18:1, 4-18:1):PC (1-16:1, 2-18:1) acyltransferase, mitochondrial membrane (EC 2.3.1.23), encoded by G0VH57_NAUCC.
- monolysocardiolipin (1-16:1, 2-18:1, 4-18:1) + phosphatidylcholine (1-18:0, 2-18:1) <-> 1-acylglycerophosphocholine (18:0) + cardiolipin (1-16:1, 2-18:1, 3-18:1, 4-18:1) in the mitochondrial membrane. MLCL (1-16:1, 2-18:1, 4-18:1):PC (1-18:0, 2-18:1) acyltransferase, mitochondrial membrane (EC 2.3.1.23), encoded by G0VH57_NAUCC.
- monolysocardiolipin (1-16:0, 2-18:1, 4-18:1) + phosphatidylcholine (1-18:0, 2-18:1) <-> 1-acylglycerophosphocholine (18:0) + cardiolipin (1-16:0, 2-18:1, 3-18:1, 4-18:1) in the mitochondrial membrane. MLCL (1-16:0, 2-18:1, 4-18:1):PC (1-18:0, 2-18:1) acyltransferase, mitochondrial membrane (EC 2.3.1.23), encoded by G0VH57_NAUCC.
- H2O + cardiolipin (1-16:0, 2-16:1, 3-16:0, 4-16:1) -> H+ + palmitate + monolysocardiolipin (1-16:0, 2-16:1, 4-16:1) in the mitochondrial membrane. CL (1-16:0, 2-16:1, 3-16:0, 4-16:1) phospholipase (3-position), mitochondrial membrane (EC 3.5.1.-), encoded by G0VF91_NAUCC.
- CDP-diacylglycerol (1-16:1, 2-16:1) + phosphatidylglycerol (1-16:0, 2-16:1) -> H+ + CMP + cardiolipin (1-16:1, 2-16:1, 3-16:0, 4-16:1) in the mitochondrial membrane. CL synthase (1-16:1, 2-16:1, 3-16:0, 4-16:1), mitochondrial membrane (EC 2.7.8.41), encoded by G0VG29_NAUCC.
- CDP-diacylglycerol (1-18:0, 2-16:1) + phosphatidylglycerol (1-16:0, 2-16:1) -> H+ + CMP + cardiolipin (1-18:0, 2-16:1, 3-16:0, 4-16:1) in the mitochondrial membrane. CL synthase (1-18:0, 2-16:1, 3-16:0, 4-16:1), mitochondrial membrane (EC 2.7.8.41), encoded by G0VG29_NAUCC.
- H2O + cardiolipin (1-18:0, 2-16:1, 3-16:0, 4-16:1) -> H+ + monolysocardiolipin (2-16:1, 3-16:0, 4-16:1) + stearate in the mitochondrial membrane. CL (1-18:0, 2-16:1, 3-16:0, 4-16:1) phospholipase (1-position), mitochondrial membrane (EC 3.5.1.-), encoded by G0VF91_NAUCC.
- H2O + cardiolipin (1-18:0, 2-16:1, 3-16:0, 4-16:1) -> H+ + palmitate + monolysocardiolipin (1-18:0, 2-16:1, 4-16:1) in the mitochondrial membrane. CL (1-18:0, 2-16:1, 3-16:0, 4-16:1) phospholipase (3-position), mitochondrial membrane (EC 3.5.1.-), encoded by G0VF91_NAUCC.
- CDP-diacylglycerol (1-18:1, 2-16:1) + phosphatidylglycerol (1-16:0, 2-16:1) -> H+ + CMP + cardiolipin (1-18:1, 2-16:1, 3-16:0, 4-16:1) in the mitochondrial membrane. CL synthase (1-18:1, 2-16:1, 3-16:0, 4-16:1), mitochondrial membrane (EC 2.7.8.41), encoded by G0VG29_NAUCC.
- CDP-diacylglycerol (1-16:0, 2-18:1) + phosphatidylglycerol (1-16:0, 2-16:1) -> H+ + CMP + cardiolipin (1-16:0, 2-18:1, 3-16:0, 4-16:1) in the mitochondrial membrane. CL synthase (1-16:0, 2-18:1, 3-16:0, 4-16:1), mitochondrial membrane (EC 2.7.8.41), encoded by G0VG29_NAUCC.
- H2O + cardiolipin (1-16:0, 2-18:1, 3-16:0, 4-16:1) -> H+ + palmitate + monolysocardiolipin (2-18:1, 3-16:0, 4-16:1) in the mitochondrial membrane. CL (1-16:0, 2-18:1, 3-16:0, 4-16:1) phospholipase (1-position), mitochondrial membrane (EC 3.5.1.-), encoded by G0VF91_NAUCC.
- H2O + cardiolipin (1-16:0, 2-18:1, 3-16:0, 4-16:1) -> H+ + palmitate + monolysocardiolipin (1-16:0, 2-18:1, 4-16:1) in the mitochondrial membrane. CL (1-16:0, 2-18:1, 3-16:0, 4-16:1) phospholipase (3-position), mitochondrial membrane (EC 3.5.1.-), encoded by G0VF91_NAUCC.
- CDP-diacylglycerol (1-16:1, 2-18:1) + phosphatidylglycerol (1-16:0, 2-16:1) -> H+ + CMP + cardiolipin (1-16:1, 2-18:1, 3-16:0, 4-16:1) in the mitochondrial membrane. CL synthase (1-16:1, 2-18:1, 3-16:0, 4-16:1), mitochondrial membrane (EC 2.7.8.41), encoded by G0VG29_NAUCC.
- H2O + phosphatidylglycerol (1-16:0, 2-16:1) -> H+ + glycerol 3-phosphate + diglyceride (1-16:0, 2-16:1) in the mitochondrial membrane. PG phospholipase C (1-16:0, 2-16:1), mitochondrial membrane (EC 3.1.4.-), encoded by G0V5D2_NAUCC.
- CDP-diacylglycerol (1-16:1, 2-16:1) + glycerol 3-phosphate -> H+ + CMP + 3-(3-sn-phosphatidyl)-sn-glycerol 1-phosphate (1-16:1, 2-16:1) in the mitochondrial membrane. phosphatidylglycerolphosphate synthase (1-16:1, 2-16:1), mitochondrial membrane (EC 2.7.8.5), encoded by G0VDC7_NAUCC.
- 3-(3-sn-phosphatidyl)-sn-glycerol 1-phosphate (1-16:1, 2-16:1) + H2O -> phosphate + phosphatidylglycerol (1-16:1, 2-16:1) in the mitochondrial membrane. PGP phosphatase (1-16:1, 2-16:1), mitochondrial membrane (EC 3.1.3.27), encoded by G0VJ25_NAUCC.
- CDP-diacylglycerol (1-16:0, 2-16:1) + phosphatidylglycerol (1-16:1, 2-16:1) -> H+ + CMP + cardiolipin (1-16:0, 2-16:1, 3-16:1, 4-16:1) in the mitochondrial membrane. CL synthase (1-16:0, 2-16:1, 3-16:1, 4-16:1), mitochondrial membrane (EC 2.7.8.41), encoded by G0VG29_NAUCC.
- CDP-diacylglycerol (1-16:1, 2-16:1) + phosphatidylglycerol (1-16:1, 2-16:1) -> H+ + CMP + cardiolipin (1-16:1, 2-16:1, 3-16:1, 4-16:1) in the mitochondrial membrane. CL synthase (1-16:1, 2-16:1, 3-16:1, 4-16:1), mitochondrial membrane (EC 2.7.8.41), encoded by G0VG29_NAUCC.
- CDP-diacylglycerol (1-18:0, 2-16:1) + phosphatidylglycerol (1-16:1, 2-16:1) -> H+ + CMP + cardiolipin (1-18:0, 2-16:1, 3-16:1, 4-16:1) in the mitochondrial membrane. CL synthase (1-18:0, 2-16:1, 3-16:1, 4-16:1), mitochondrial membrane (EC 2.7.8.41), encoded by G0VG29_NAUCC.
- CDP-diacylglycerol (1-18:1, 2-16:1) + phosphatidylglycerol (1-16:1, 2-16:1) -> H+ + CMP + cardiolipin (1-18:1, 2-16:1, 3-16:1, 4-16:1) in the mitochondrial membrane. CL synthase (1-18:1, 2-16:1, 3-16:1, 4-16:1), mitochondrial membrane (EC 2.7.8.41), encoded by G0VG29_NAUCC.
- CDP-diacylglycerol (1-16:0, 2-18:1) + phosphatidylglycerol (1-16:1, 2-16:1) -> H+ + CMP + cardiolipin (1-16:0, 2-18:1, 3-16:1, 4-16:1) in the mitochondrial membrane. CL synthase (1-16:0, 2-18:1, 3-16:1, 4-16:1), mitochondrial membrane (EC 2.7.8.41), encoded by G0VG29_NAUCC.
- CDP-diacylglycerol (1-16:1, 2-18:1) + phosphatidylglycerol (1-16:1, 2-16:1) -> H+ + CMP + cardiolipin (1-16:1, 2-18:1, 3-16:1, 4-16:1) in the mitochondrial membrane. CL synthase (1-16:1, 2-18:1, 3-16:1, 4-16:1), mitochondrial membrane (EC 2.7.8.41), encoded by G0VG29_NAUCC.
- H2O + phosphatidylglycerol (1-16:1, 2-16:1) -> H+ + glycerol 3-phosphate + diglyceride (1-16:1, 2-16:1) in the mitochondrial membrane. PG phospholipase C (1-16:1, 2-16:1), mitochondrial membrane (EC 3.1.4.-), encoded by G0V5D2_NAUCC.
- CDP-diacylglycerol (1-18:0, 2-16:1) + glycerol 3-phosphate -> H+ + CMP + 3-(3-sn-phosphatidyl)-sn-glycerol 1-phosphate (1-18:0, 2-16:1) in the mitochondrial membrane. phosphatidylglycerolphosphate synthase (1-18:0, 2-16:1), mitochondrial membrane (EC 2.7.8.5), encoded by G0VDC7_NAUCC.
- 3-(3-sn-phosphatidyl)-sn-glycerol 1-phosphate (1-18:0, 2-16:1) + H2O -> phosphate + phosphatidylglycerol (1-18:0, 2-16:1) in the mitochondrial membrane. PGP phosphatase (1-18:0, 2-16:1), mitochondrial membrane (EC 3.1.3.27), encoded by G0VJ25_NAUCC.
- CDP-diacylglycerol (1-16:0, 2-16:1) + phosphatidylglycerol (1-18:0, 2-16:1) -> H+ + CMP + cardiolipin (1-16:0, 2-16:1, 3-18:0, 4-16:1) in the mitochondrial membrane. CL synthase (1-16:0, 2-16:1, 3-18:0, 4-16:1), mitochondrial membrane (EC 2.7.8.41), encoded by G0VG29_NAUCC.
- H2O + cardiolipin (1-16:0, 2-16:1, 3-18:0, 4-16:1) -> H+ + palmitate + monolysocardiolipin (2-16:1, 3-18:0, 4-16:1) in the mitochondrial membrane. CL (1-16:0, 2-16:1, 3-18:0, 4-16:1) phospholipase (1-position), mitochondrial membrane (EC 3.5.1.-), encoded by G0VF91_NAUCC.
- H2O + cardiolipin (1-16:0, 2-16:1, 3-18:0, 4-16:1) -> H+ + stearate + monolysocardiolipin (1-16:0, 2-16:1, 4-16:1) in the mitochondrial membrane. CL (1-16:0, 2-16:1, 3-18:0, 4-16:1) phospholipase (3-position), mitochondrial membrane (EC 3.5.1.-), encoded by G0VF91_NAUCC.
- CDP-diacylglycerol (1-16:1, 2-16:1) + phosphatidylglycerol (1-18:0, 2-16:1) -> H+ + CMP + cardiolipin (1-16:1, 2-16:1, 3-18:0, 4-16:1) in the mitochondrial membrane. CL synthase (1-16:1, 2-16:1, 3-18:0, 4-16:1), mitochondrial membrane (EC 2.7.8.41), encoded by G0VG29_NAUCC.
- CDP-diacylglycerol (1-18:0, 2-16:1) + phosphatidylglycerol (1-18:0, 2-16:1) -> H+ + CMP + cardiolipin (1-18:0, 2-16:1, 3-18:0, 4-16:1) in the mitochondrial membrane. CL synthase (1-18:0, 2-16:1, 3-18:0, 4-16:1), mitochondrial membrane (EC 2.7.8.41), encoded by G0VG29_NAUCC.
- H2O + cardiolipin (1-18:0, 2-16:1, 3-18:0, 4-16:1) -> H+ + monolysocardiolipin (2-16:1, 3-18:0, 4-16:1) + stearate in the mitochondrial membrane. CL (1-18:0, 2-16:1, 3-18:0, 4-16:1) phospholipase (1-position), mitochondrial membrane (EC 3.5.1.-), encoded by G0VF91_NAUCC.
- H2O + cardiolipin (1-18:0, 2-16:1, 3-18:0, 4-16:1) -> H+ + stearate + monolysocardiolipin (1-18:0, 2-16:1, 4-16:1) in the mitochondrial membrane. CL (1-18:0, 2-16:1, 3-18:0, 4-16:1) phospholipase (3-position), mitochondrial membrane (EC 3.5.1.-), encoded by G0VF91_NAUCC.
- CDP-diacylglycerol (1-18:1, 2-16:1) + phosphatidylglycerol (1-18:0, 2-16:1) -> H+ + CMP + cardiolipin (1-18:1, 2-16:1, 3-18:0, 4-16:1) in the mitochondrial membrane. CL synthase (1-18:1, 2-16:1, 3-18:0, 4-16:1), mitochondrial membrane (EC 2.7.8.41), encoded by G0VG29_NAUCC.
- CDP-diacylglycerol (1-16:0, 2-18:1) + phosphatidylglycerol (1-18:0, 2-16:1) -> H+ + CMP + cardiolipin (1-16:0, 2-18:1, 3-18:0, 4-16:1) in the mitochondrial membrane. CL synthase (1-16:0, 2-18:1, 3-18:0, 4-16:1), mitochondrial membrane (EC 2.7.8.41), encoded by G0VG29_NAUCC.
- H2O + cardiolipin (1-16:0, 2-18:1, 3-18:0, 4-16:1) -> H+ + palmitate + monolysocardiolipin (2-18:1, 3-18:0, 4-16:1) in the mitochondrial membrane. CL (1-16:0, 2-18:1, 3-18:0, 4-16:1) phospholipase (1-position), mitochondrial membrane (EC 3.5.1.-), encoded by G0VF91_NAUCC.
- H2O + cardiolipin (1-16:0, 2-18:1, 3-18:0, 4-16:1) -> H+ + stearate + monolysocardiolipin (1-16:0, 2-18:1, 4-16:1) in the mitochondrial membrane. CL (1-16:0, 2-18:1, 3-18:0, 4-16:1) phospholipase (3-position), mitochondrial membrane (EC 3.5.1.-), encoded by G0VF91_NAUCC.
- CDP-diacylglycerol (1-16:1, 2-18:1) + phosphatidylglycerol (1-18:0, 2-16:1) -> H+ + CMP + cardiolipin (1-16:1, 2-18:1, 3-18:0, 4-16:1) in the mitochondrial membrane. CL synthase (1-16:1, 2-18:1, 3-18:0, 4-16:1), mitochondrial membrane (EC 2.7.8.41), encoded by G0VG29_NAUCC.
- H2O + phosphatidylglycerol (1-18:0, 2-16:1) -> H+ + glycerol 3-phosphate + diglyceride (1-18:0, 2-16:1) in the mitochondrial membrane. PG phospholipase C (1-18:0, 2-16:1), mitochondrial membrane (EC 3.1.4.-), encoded by G0V5D2_NAUCC.
- CDP-diacylglycerol (1-18:1, 2-16:1) + glycerol 3-phosphate -> H+ + CMP + 3-(3-sn-phosphatidyl)-sn-glycerol 1-phosphate (1-18:1, 2-16:1) in the mitochondrial membrane. phosphatidylglycerolphosphate synthase (1-18:1, 2-16:1), mitochondrial membrane (EC 2.7.8.5), encoded by G0VDC7_NAUCC.
- 3-(3-sn-phosphatidyl)-sn-glycerol 1-phosphate (1-18:1, 2-16:1) + H2O -> phosphate + phosphatidylglycerol (1-18:1, 2-16:1) in the mitochondrial membrane. PGP phosphatase (1-18:1, 2-16:1), mitochondrial membrane (EC 3.1.3.27), encoded by G0VJ25_NAUCC.
- CDP-diacylglycerol (1-16:0, 2-16:1) + phosphatidylglycerol (1-18:1, 2-16:1) -> H+ + CMP + cardiolipin (1-16:0, 2-16:1, 3-18:1, 4-16:1) in the mitochondrial membrane. CL synthase (1-16:0, 2-16:1, 3-18:1, 4-16:1), mitochondrial membrane (EC 2.7.8.41), encoded by G0VG29_NAUCC.
- CDP-diacylglycerol (1-16:1, 2-16:1) + phosphatidylglycerol (1-18:1, 2-16:1) -> H+ + CMP + cardiolipin (1-16:1, 2-16:1, 3-18:1, 4-16:1) in the mitochondrial membrane. CL synthase (1-16:1, 2-16:1, 3-18:1, 4-16:1), mitochondrial membrane (EC 2.7.8.41), encoded by G0VG29_NAUCC.
- CDP-diacylglycerol (1-18:0, 2-16:1) + phosphatidylglycerol (1-18:1, 2-16:1) -> H+ + CMP + cardiolipin (1-18:0, 2-16:1, 3-18:1, 4-16:1) in the mitochondrial membrane. CL synthase (1-18:0, 2-16:1, 3-18:1, 4-16:1), mitochondrial membrane (EC 2.7.8.41), encoded by G0VG29_NAUCC.
- CDP-diacylglycerol (1-18:1, 2-16:1) + phosphatidylglycerol (1-18:1, 2-16:1) -> H+ + CMP + cardiolipin (1-18:1, 2-16:1, 3-18:1, 4-16:1) in the mitochondrial membrane. CL synthase (1-18:1, 2-16:1, 3-18:1, 4-16:1), mitochondrial membrane (EC 2.7.8.41), encoded by G0VG29_NAUCC.
- CDP-diacylglycerol (1-16:0, 2-18:1) + phosphatidylglycerol (1-18:1, 2-16:1) -> H+ + CMP + cardiolipin (1-16:0, 2-18:1, 3-18:1, 4-16:1) in the mitochondrial membrane. CL synthase (1-16:0, 2-18:1, 3-18:1, 4-16:1), mitochondrial membrane (EC 2.7.8.41), encoded by G0VG29_NAUCC.
- CDP-diacylglycerol (1-16:1, 2-18:1) + phosphatidylglycerol (1-18:1, 2-16:1) -> H+ + CMP + cardiolipin (1-16:1, 2-18:1, 3-18:1, 4-16:1) in the mitochondrial membrane. CL synthase (1-16:1, 2-18:1, 3-18:1, 4-16:1), mitochondrial membrane (EC 2.7.8.41), encoded by G0VG29_NAUCC.
- H2O + phosphatidylglycerol (1-18:1, 2-16:1) -> H+ + glycerol 3-phosphate + diglyceride (1-18:1, 2-16:1) in the mitochondrial membrane. PG phospholipase C (1-18:1, 2-16:1), mitochondrial membrane (EC 3.1.4.-), encoded by G0V5D2_NAUCC.
- CDP-diacylglycerol (1-16:0, 2-18:1) + glycerol 3-phosphate -> H+ + CMP + 3-(3-sn-phosphatidyl)-sn-glycerol 1-phosphate (1-16:0, 2-18:1) in the mitochondrial membrane. phosphatidylglycerolphosphate synthase (1-16:0, 2-18:1), mitochondrial membrane (EC 2.7.8.5), encoded by G0VDC7_NAUCC.
- 3-(3-sn-phosphatidyl)-sn-glycerol 1-phosphate (1-16:0, 2-18:1) + H2O -> phosphate + phosphatidylglycerol (1-16:0, 2-18:1) in the mitochondrial membrane. PGP phosphatase (1-16:0, 2-18:1), mitochondrial membrane (EC 3.1.3.27), encoded by G0VJ25_NAUCC.
- CDP-diacylglycerol (1-16:0, 2-16:1) + phosphatidylglycerol (1-16:0, 2-18:1) -> H+ + CMP + cardiolipin (1-16:0, 2-16:1, 3-16:0, 4-18:1) in the mitochondrial membrane. CL synthase (1-16:0, 2-16:1, 3-16:0, 4-18:1), mitochondrial membrane (EC 2.7.8.41), encoded by G0VG29_NAUCC.
- H2O + cardiolipin (1-16:0, 2-16:1, 3-16:0, 4-18:1) -> H+ + palmitate + monolysocardiolipin (2-16:1, 3-16:0, 4-18:1) in the mitochondrial membrane. CL (1-16:0, 2-16:1, 3-16:0, 4-18:1) phospholipase (1-position), mitochondrial membrane (EC 3.5.1.-), encoded by G0VF91_NAUCC.
- H2O + cardiolipin (1-16:0, 2-16:1, 3-16:0, 4-18:1) -> H+ + palmitate + monolysocardiolipin (1-16:0, 2-16:1, 4-18:1) in the mitochondrial membrane. CL (1-16:0, 2-16:1, 3-16:0, 4-18:1) phospholipase (3-position), mitochondrial membrane (EC 3.5.1.-), encoded by G0VF91_NAUCC.
- CDP-diacylglycerol (1-16:1, 2-16:1) + phosphatidylglycerol (1-16:0, 2-18:1) -> H+ + CMP + cardiolipin (1-16:1, 2-16:1, 3-16:0, 4-18:1) in the mitochondrial membrane. CL synthase (1-16:1, 2-16:1, 3-16:0, 4-18:1), mitochondrial membrane (EC 2.7.8.41), encoded by G0VG29_NAUCC.
- CDP-diacylglycerol (1-18:0, 2-16:1) + phosphatidylglycerol (1-16:0, 2-18:1) -> H+ + CMP + cardiolipin (1-18:0, 2-16:1, 3-16:0, 4-18:1) in the mitochondrial membrane. CL synthase (1-18:0, 2-16:1, 3-16:0, 4-18:1), mitochondrial membrane (EC 2.7.8.41), encoded by G0VG29_NAUCC.
- H2O + cardiolipin (1-18:0, 2-16:1, 3-16:0, 4-18:1) -> H+ + monolysocardiolipin (2-16:1, 3-16:0, 4-18:1) + stearate in the mitochondrial membrane. CL (1-18:0, 2-16:1, 3-16:0, 4-18:1) phospholipase (1-position), mitochondrial membrane (EC 3.5.1.-), encoded by G0VF91_NAUCC.
- H2O + cardiolipin (1-18:0, 2-16:1, 3-16:0, 4-18:1) -> H+ + palmitate + monolysocardiolipin (1-18:0, 2-16:1, 4-18:1) in the mitochondrial membrane. CL (1-18:0, 2-16:1, 3-16:0, 4-18:1) phospholipase (3-position), mitochondrial membrane (EC 3.5.1.-), encoded by G0VF91_NAUCC.
- CDP-diacylglycerol (1-18:1, 2-16:1) + phosphatidylglycerol (1-16:0, 2-18:1) -> H+ + CMP + cardiolipin (1-18:1, 2-16:1, 3-16:0, 4-18:1) in the mitochondrial membrane. CL synthase (1-18:1, 2-16:1, 3-16:0, 4-18:1), mitochondrial membrane (EC 2.7.8.41), encoded by G0VG29_NAUCC.
- CDP-diacylglycerol (1-16:0, 2-18:1) + phosphatidylglycerol (1-16:0, 2-18:1) -> H+ + CMP + cardiolipin (1-16:0, 2-18:1, 3-16:0, 4-18:1) in the mitochondrial membrane. CL synthase (1-16:0, 2-18:1, 3-16:0, 4-18:1), mitochondrial membrane (EC 2.7.8.41), encoded by G0VG29_NAUCC.
- H2O + cardiolipin (1-16:0, 2-18:1, 3-16:0, 4-18:1) -> H+ + palmitate + monolysocardiolipin (2-18:1, 3-16:0, 4-18:1) in the mitochondrial membrane. CL (1-16:0, 2-18:1, 3-16:0, 4-18:1) phospholipase (1-position), mitochondrial membrane (EC 3.5.1.-), encoded by G0VF91_NAUCC.
- H2O + cardiolipin (1-16:0, 2-18:1, 3-16:0, 4-18:1) -> H+ + palmitate + monolysocardiolipin (1-16:0, 2-18:1, 4-18:1) in the mitochondrial membrane. CL (1-16:0, 2-18:1, 3-16:0, 4-18:1) phospholipase (3-position), mitochondrial membrane (EC 3.5.1.-), encoded by G0VF91_NAUCC.
- CDP-diacylglycerol (1-16:1, 2-18:1) + phosphatidylglycerol (1-16:0, 2-18:1) -> H+ + CMP + cardiolipin (1-16:1, 2-18:1, 3-16:0, 4-18:1) in the mitochondrial membrane. CL synthase (1-16:1, 2-18:1, 3-16:0, 4-18:1), mitochondrial membrane (EC 2.7.8.41), encoded by G0VG29_NAUCC.
- H2O + phosphatidylglycerol (1-16:0, 2-18:1) -> H+ + glycerol 3-phosphate + diglyceride (1-16:0, 2-18:1) in the mitochondrial membrane. PG phospholipase C (1-16:0, 2-18:1), mitochondrial membrane (EC 3.1.4.-), encoded by G0V5D2_NAUCC.
- CDP-diacylglycerol (1-16:1, 2-18:1) + glycerol 3-phosphate -> H+ + CMP + 3-(3-sn-phosphatidyl)-sn-glycerol 1-phosphate (1-16:1, 2-18:1) in the mitochondrial membrane. phosphatidylglycerolphosphate synthase (1-16:1, 2-18:1), mitochondrial membrane (EC 2.7.8.5), encoded by G0VDC7_NAUCC.
- 3-(3-sn-phosphatidyl)-sn-glycerol 1-phosphate (1-16:1, 2-18:1) + H2O -> phosphate + phosphatidylglycerol (1-16:1, 2-18:1) in the mitochondrial membrane. PGP phosphatase (1-16:1, 2-18:1), mitochondrial membrane (EC 3.1.3.27), encoded by G0VJ25_NAUCC.
- CDP-diacylglycerol (1-16:0, 2-16:1) + phosphatidylglycerol (1-16:1, 2-18:1) -> H+ + CMP + cardiolipin (1-16:0, 2-16:1, 3-16:1, 4-18:1) in the mitochondrial membrane. CL synthase (1-16:0, 2-16:1, 3-16:1, 4-18:1), mitochondrial membrane (EC 2.7.8.41), encoded by G0VG29_NAUCC.
- CDP-diacylglycerol (1-16:1, 2-16:1) + phosphatidylglycerol (1-16:1, 2-18:1) -> H+ + CMP + cardiolipin (1-16:1, 2-16:1, 3-16:1, 4-18:1) in the mitochondrial membrane. CL synthase (1-16:1, 2-16:1, 3-16:1, 4-18:1), mitochondrial membrane (EC 2.7.8.41), encoded by G0VG29_NAUCC.
- CDP-diacylglycerol (1-18:0, 2-16:1) + phosphatidylglycerol (1-16:1, 2-18:1) -> H+ + CMP + cardiolipin (1-18:0, 2-16:1, 3-16:1, 4-18:1) in the mitochondrial membrane. CL synthase (1-18:0, 2-16:1, 3-16:1, 4-18:1), mitochondrial membrane (EC 2.7.8.41), encoded by G0VG29_NAUCC.
- CDP-diacylglycerol (1-18:1, 2-16:1) + phosphatidylglycerol (1-16:1, 2-18:1) -> H+ + CMP + cardiolipin (1-18:1, 2-16:1, 3-16:1, 4-18:1) in the mitochondrial membrane. CL synthase (1-18:1, 2-16:1, 3-16:1, 4-18:1), mitochondrial membrane (EC 2.7.8.41), encoded by G0VG29_NAUCC.
- CDP-diacylglycerol (1-16:0, 2-18:1) + phosphatidylglycerol (1-16:1, 2-18:1) -> H+ + CMP + cardiolipin (1-16:0, 2-18:1, 3-16:1, 4-18:1) in the mitochondrial membrane. CL synthase (1-16:0, 2-18:1, 3-16:1, 4-18:1), mitochondrial membrane (EC 2.7.8.41), encoded by G0VG29_NAUCC.
- CDP-diacylglycerol (1-16:1, 2-18:1) + phosphatidylglycerol (1-16:1, 2-18:1) -> H+ + CMP + cardiolipin (1-16:1, 2-18:1, 3-16:1, 4-18:1) in the mitochondrial membrane. CL synthase (1-16:1, 2-18:1, 3-16:1, 4-18:1), mitochondrial membrane (EC 2.7.8.41), encoded by G0VG29_NAUCC.
- H2O + phosphatidylglycerol (1-16:1, 2-18:1) -> H+ + glycerol 3-phosphate + diglyceride (1-16:1, 2-18:1) in the mitochondrial membrane. PG phospholipase C (1-16:1, 2-18:1), mitochondrial membrane (EC 3.1.4.-), encoded by G0V5D2_NAUCC.
- CTP + H+ + phosphatidate (1-16:1, 2-16:1) <-> diphosphate + CDP-diacylglycerol (1-16:1, 2-16:1) in the mitochondrial membrane. CDP-diacylglycerol synthase (1-16:1, 2-16:1), mitochondrial membrane (EC 2.7.7.41), encoded by G0V7Z0_NAUCC.
- CTP + H+ + phosphatidate (1-18:0, 2-16:1) <-> diphosphate + CDP-diacylglycerol (1-18:0, 2-16:1) in the mitochondrial membrane. CDP-diacylglycerol synthase (1-18:0, 2-16:1), mitochondrial membrane (EC 2.7.7.41), encoded by G0V7Z0_NAUCC.
- CTP + H+ + phosphatidate (1-18:1, 2-16:1) <-> diphosphate + CDP-diacylglycerol (1-18:1, 2-16:1) in the mitochondrial membrane. CDP-diacylglycerol synthase (1-18:1, 2-16:1), mitochondrial membrane (EC 2.7.7.41), encoded by G0V7Z0_NAUCC.
- CTP + H+ + phosphatidate (1-16:0, 2-18:1) <-> diphosphate + CDP-diacylglycerol (1-16:0, 2-18:1) in the mitochondrial membrane. CDP-diacylglycerol synthase (1-16:0, 2-18:1), mitochondrial membrane (EC 2.7.7.41), encoded by G0V7Z0_NAUCC.
- CTP + H+ + phosphatidate (1-16:1, 2-18:1) <-> diphosphate + CDP-diacylglycerol (1-16:1, 2-18:1) in the mitochondrial membrane. CDP-diacylglycerol synthase (1-16:1, 2-18:1), mitochondrial membrane (EC 2.7.7.41), encoded by G0V7Z0_NAUCC.
- H+ + phosphatidyl-L-serine (1-16:0, 2-16:1) -> CO2 + phosphatidylethanolamine (1-16:0, 2-16:1) in the mitochondrial membrane. PS decarboxylase (1-16:0, 2-16:1), mitochondrial membrane (EC 4.1.1.65), encoded by G0VI51_NAUCC.
- H+ + phosphatidyl-L-serine (1-16:1, 2-16:1) -> CO2 + phosphatidylethanolamine (1-16:1, 2-16:1) in the mitochondrial membrane. PS decarboxylase (1-16:1, 2-16:1), mitochondrial membrane (EC 4.1.1.65), encoded by G0VI51_NAUCC.
- H+ + phosphatidyl-L-serine (1-18:0, 2-16:1) -> CO2 + phosphatidylethanolamine (1-18:0, 2-16:1) in the mitochondrial membrane. PS decarboxylase (1-18:0, 2-16:1), mitochondrial membrane (EC 4.1.1.65), encoded by G0VI51_NAUCC.
- H+ + phosphatidyl-L-serine (1-18:1, 2-16:1) -> CO2 + phosphatidylethanolamine (1-18:1, 2-16:1) in the mitochondrial membrane. PS decarboxylase (1-18:1, 2-16:1), mitochondrial membrane (EC 4.1.1.65), encoded by G0VI51_NAUCC.
- H+ + phosphatidyl-L-serine (1-16:0, 2-18:1) -> CO2 + phosphatidylethanolamine (1-16:0, 2-18:1) in the mitochondrial membrane. PS decarboxylase (1-16:0, 2-18:1), mitochondrial membrane (EC 4.1.1.65), encoded by G0VI51_NAUCC.
- H+ + phosphatidyl-L-serine (1-16:1, 2-18:1) -> CO2 + phosphatidylethanolamine (1-16:1, 2-18:1) in the mitochondrial membrane. PS decarboxylase (1-16:1, 2-18:1), mitochondrial membrane (EC 4.1.1.65), encoded by G0VI51_NAUCC.
- H+ + phosphatidyl-L-serine (1-18:0, 2-18:1) -> CO2 + phosphatidylethanolamine (1-18:0, 2-18:1) in the mitochondrial membrane. PS decarboxylase (1-18:0, 2-18:1), mitochondrial membrane (EC 4.1.1.65), encoded by G0VI51_NAUCC.
- H+ + phosphatidyl-L-serine (1-18:1, 2-18:1) -> CO2 + phosphatidylethanolamine (1-18:1, 2-18:1) in the mitochondrial membrane. PS decarboxylase (1-18:1, 2-18:1), mitochondrial membrane (EC 4.1.1.65), encoded by G0VI51_NAUCC.
- phosphatidyl-L-serine (1-16:0, 2-16:1) + H+ -> CO2 + phosphatidylethanolamine (1-16:0, 2-16:1) in the Golgi membrane. PS decarboxylase (1-16:0, 2-16:1), Golgi membrane (EC 4.1.1.65), encoded by G0V709_NAUCC.
- H+ + phosphatidyl-L-serine (1-16:1, 2-16:1) -> CO2 + phosphatidylethanolamine (1-16:1, 2-16:1) in the Golgi membrane. PS decarboxylase (1-16:1, 2-16:1), Golgi membrane (EC 4.1.1.65), encoded by G0V709_NAUCC.
- H+ + phosphatidyl-L-serine (1-18:0, 2-16:1) -> CO2 + phosphatidylethanolamine (1-18:0, 2-16:1) in the Golgi membrane. PS decarboxylase (1-18:0, 2-16:1), Golgi membrane (EC 4.1.1.65), encoded by G0V709_NAUCC.
- H+ + phosphatidyl-L-serine (1-18:1, 2-16:1) -> CO2 + phosphatidylethanolamine (1-18:1, 2-16:1) in the Golgi membrane. PS decarboxylase (1-18:1, 2-16:1), Golgi membrane (EC 4.1.1.65), encoded by G0V709_NAUCC.
- H+ + phosphatidyl-L-serine (1-16:0, 2-18:1) -> CO2 + phosphatidylethanolamine (1-16:0, 2-18:1) in the Golgi membrane. PS decarboxylase (1-16:0, 2-18:1), Golgi membrane (EC 4.1.1.65), encoded by G0V709_NAUCC.
- H+ + phosphatidyl-L-serine (1-16:1, 2-18:1) -> CO2 + phosphatidylethanolamine (1-16:1, 2-18:1) in the Golgi membrane. PS decarboxylase (1-16:1, 2-18:1), Golgi membrane (EC 4.1.1.65), encoded by G0V709_NAUCC.
- H+ + phosphatidyl-L-serine (1-18:0, 2-18:1) -> CO2 + phosphatidylethanolamine (1-18:0, 2-18:1) in the Golgi membrane. PS decarboxylase (1-18:0, 2-18:1), Golgi membrane (EC 4.1.1.65), encoded by G0V709_NAUCC.
- H+ + phosphatidyl-L-serine (1-18:1, 2-18:1) -> CO2 + phosphatidylethanolamine (1-18:1, 2-18:1) in the Golgi membrane. PS decarboxylase (1-18:1, 2-18:1), Golgi membrane (EC 4.1.1.65), encoded by G0V709_NAUCC.
- phosphatidyl-L-serine (1-16:0, 2-16:1) + H+ -> CO2 + phosphatidylethanolamine (1-16:0, 2-16:1) in the vacuolar membrane. PS decarboxylase (1-16:0, 2-16:1), vacuolar membrane (EC 4.1.1.65), encoded by G0V709_NAUCC.
- H+ + phosphatidyl-L-serine (1-16:1, 2-16:1) -> CO2 + phosphatidylethanolamine (1-16:1, 2-16:1) in the vacuolar membrane. PS decarboxylase (1-16:1, 2-16:1), vacuolar membrane (EC 4.1.1.65), encoded by G0V709_NAUCC.
- H+ + phosphatidyl-L-serine (1-18:0, 2-16:1) -> CO2 + phosphatidylethanolamine (1-18:0, 2-16:1) in the vacuolar membrane. PS decarboxylase (1-18:0, 2-16:1), vacuolar membrane (EC 4.1.1.65), encoded by G0V709_NAUCC.
- H+ + phosphatidyl-L-serine (1-18:1, 2-16:1) -> CO2 + phosphatidylethanolamine (1-18:1, 2-16:1) in the vacuolar membrane. PS decarboxylase (1-18:1, 2-16:1), vacuolar membrane (EC 4.1.1.65), encoded by G0V709_NAUCC.
- H+ + phosphatidyl-L-serine (1-16:0, 2-18:1) -> CO2 + phosphatidylethanolamine (1-16:0, 2-18:1) in the vacuolar membrane. PS decarboxylase (1-16:0, 2-18:1), vacuolar membrane (EC 4.1.1.65), encoded by G0V709_NAUCC.
- H+ + phosphatidyl-L-serine (1-16:1, 2-18:1) -> CO2 + phosphatidylethanolamine (1-16:1, 2-18:1) in the vacuolar membrane. PS decarboxylase (1-16:1, 2-18:1), vacuolar membrane (EC 4.1.1.65), encoded by G0V709_NAUCC.